AMP biosynthesis via de novo pathway in Pasteurella bettyae CCUG 2042

Class: Purine metabolism. Proteins placed by automatic annotation (unreviewed entries).

Sub-pathway: AMP from IMP
Step 1 of 2: adenylosuccinate synthase (EC 6.3.4.4). Genes: purA (HMPREF1052_0499, I3D807)
  IMP + L-aspartate + GTP = N(6)-(1,2-dicarboxyethyl)-AMP + GDP + phosphate + 2 H(+) [RHEA:15753]
Step 2 of 2: adenylosuccinate lyase (EC 4.3.2.2). Genes: purB (HMPREF1052_1081, I3DJB3)
  N(6)-(1,2-dicarboxyethyl)-AMP = fumarate + AMP [RHEA:16853]
  (2S)-2-[5-amino-1-(5-phospho-beta-D-ribosyl)imidazole-4-carboxamido]succinate = 5-amino-1-(5-phospho-beta-D-ribosyl)imidazole-4-carboxamide + fumarate [RHEA:23920]
